One subsystem of Gut microbiome atlas model msp_1402, a genome-scale metabolic model of unclassified Lachnospiraceae (metagenomic species pangenome msp_1402): 3 reactions.
The model file names no subsystems; reactions are grouped by the subsystem or pathway that their identifiers have in BiGG, VMH, KEGG or MetaCyc, so a group may be only a fragment of its pathway.

- H2O + 3-Fumarylpyruvate → Pyruvate + H+ + Fumarate in the cytosol. 3-Fumarylpyruvate acylhydrolase (EC 3.7.1.5), no gene assigned.
- 2,4-Dihydroxyhept-2-enedioate → Pyruvate + 4-Oxobutanoate in the cytosol. rxn01203 (EC 4.1.2.-), no gene assigned.
- NADH + H+ + 3,4-Dihydroxymandelaldehyde → NAD + 3,4-Dihydroxyphenylethyleneglycol in the cytosol. 3,4-Dihydroxyphenylethyleneglycol:NAD+ oxidoreductase (EC 1.1.1.1), no gene assigned.

Subsystem: Tyrosine metabolism